Apoptosis - Podarcis raffonei (Aeolian wall lizard)
KEGG pathway praf04210
Organism: Podarcis raffonei (Aeolian wall lizard) (Eukaryotes > Animals > Reptiles > Squamata)
Projected from a reference pathway through KEGG orthologs, so not all of it need apply to this organism.
Class: Cellular Processes > Cell growth and death

## Interactions and regulation (reference wiring, genes placed by orthology)
Key: -> activation, -| inhibition, => induced expression, =| repressed expression, --- binding, -+- dissociation, ..> indirect effect, -/- lost interaction, ... state change.
TNFSF10 -> 128402596 [TNFRSF10A_B]/128416205 [TNFRSF10A_B]
128402596 [TNFRSF10A_B]/128416205 [TNFRSF10A_B] -> FADD
FADD -> CASP10
CASP10 -> BID
FASLG -> FAS
FAS -> FADD; DAXX
DAXX -> MAP3K5
MAP3K5 -> MAPK9/MAPK8/MAPK10 (phosphorylation)
MAPK9/MAPK8/MAPK10 -| BCL2L1 (phosphorylation)
MAPK9/MAPK8/MAPK10 -> BID
MAPK9/MAPK8/MAPK10 -> BAD; JUN; FOS (phosphorylation)
BCL2L1 -| BAX; BAK1
FOS => TP53; FAS; FASLG; BCL2L11
JUN => TP53; FAS; FASLG; BCL2L11
CFLAR -| CASP10
the complex of 128406935 [TRAF2] + ERN2/ERN1 -> MAP3K5
EIF2AK3 phosphorylates EIF2S1
EIF2S1 -> ATF4
ATF4 => DDIT3
DDIT3 -| BCL2L1 (indirect effect)
Calcium cation -> CAPN1 group (CAPN1, CAPN11, CAPN12, 128411079 [CAPN2])
128405538 [GZMB]/128405857 [GZMB] -| TUBA1A group (TUBA1A, TUBAL3, 128407183 [TUBA], 128407184 [TUBA], 128407185 [TUBA], 128414541 [TUBA], 128416265 [TUBA], 128419920 [TUBA], 128419931 [TUBA], 128421900 [TUBA], 128421901 [TUBA]); MCL1; LMNA group (LMNA, LMNB2, LMNB1, 128401916 [LMNB]); PARP1 group (PARP1, PARP2, PARP3, PARP4); DFFA
128405538 [GZMB]/128405857 [GZMB] -> CASP3; CASP7/128402563 [CASP7]; BID
CASP7/128402563 [CASP7] -| PARP1 group; ACTB group (ACTB, ACTG1, 128420837 [ACTB_G1], 128420867 [ACTB_G1])
CASP3 -| SPTAN1; PARP1 group; DFFA; ACTB group
TNF -> 128404957 [TNFRSF1A]
128404957 [TNFRSF1A] -> the complex of FADD + TRADD; the complex of 128406935 [TRAF2] + RIPK1 + TRADD
the complex of FADD + TRADD -> CASP10
128406935 [TRAF2] -> DAB2IP; MAP3K14
DAB2IP -> MAP3K5
MAP3K14 -> CHUK/IKBKB/IKBKG (phosphorylation)
CHUK/IKBKB/IKBKG phosphorylates NFKBIA
NFKBIA -+- NFKB1/RELA
NFKB1/RELA => PTPN13; CFLAR; BIRC2 group (BIRC2, XIAP, BIRC5, 128399356 [BIRC5]); GADD45B/GADD45A/GADD45G; 128409107 [TRAF1]/128406935 [TRAF2]; BCL2L1; BCL2A1
the complex of CASP2 + PIDD1 -> BID
CTSB group (CTSB, CTSC, CTSD, CTSF, CTSH, CTSK, CTSL, CTSO, CTSS, CTSW, 128400631 [CTSD], 128405599 [CTSL], 128405600 [CTSL], 128405718 [CTSL], 128405738 [CTSL], 128405756 [CTSL], 128416514 [CTSZ], 128416516 [CTSZ]) -| BCL2L1; BIRC2 group
CTSB group -> BID
BIRC2 group -| CASP9; CASP3; CASP7/128402563 [CASP7]
CASP9 -| PARP1 group
CASP9 -> CASP6; CASP3; CASP7/128402563 [CASP7]
CASP6 -| LMNA group; ACTB group
MCL1 -| BCL2L11
BCL2L11 -| BCL2L1
BCL2L11 -> BAX
DIABLO -| BIRC2 group
SEPTIN4 -| BIRC2 group
HTRA2 -| BIRC2 group
ATM -> TP53 (phosphorylation)
TP53 => BAK1; BAX; PIDD1; BID; APAF1; FAS; 128402596 [TNFRSF10A_B]/128416205 [TNFRSF10A_B]; PMAIP1
PMAIP1 -| BCL2L1
128424144 [CYC]/128424254 [CYC] -> CASP9
128424144 [CYC]/128424254 [CYC] --- APAF1
APAF1 -> CASP9
NGF -> NTRK1
NTRK1 -> PIK3CB group (PIK3CB, PIK3CA, PIK3CD, PIK3R2, PIK3R3, PIK3R1, 128400189 [PIK3CA_B_D]); HRAS group (HRAS, KRAS, NRAS, 128399368 [KRAS]) (indirect effect)
HRAS group -> RAF1
RAF1 -> MAP2K1/MAP2K2 (phosphorylation)
MAP2K1/MAP2K2 -> MAPK3/MAPK1 (phosphorylation)
PIK3CB group -> Phosphatidylinositol-3,4,5-trisphosphate
Phosphatidylinositol-3,4,5-trisphosphate -> PDPK1
PDPK1 -> AKT1/AKT3/AKT2 (phosphorylation)
AKT1/AKT3/AKT2 -| BAD (phosphorylation)
AKT1/AKT3/AKT2 -> CHUK/IKBKB/IKBKG (phosphorylation)
CSF2RB -> HRAS group
CSF2RB -> PIK3CB group (indirect effect)

## Genes
128400189: phosphatidylinositol-4,5-bisphosphate 3-kinase catalytic subunit alpha/beta/delta [K00922; EC 2.7.1.153]
PIK3CB (128414550): phosphatidylinositol-4,5-bisphosphate 3-kinase catalytic subunit alpha/beta/delta [K00922; EC 2.7.1.153]
PIK3CA (128414788): phosphatidylinositol-4,5-bisphosphate 3-kinase catalytic subunit alpha/beta/delta [K00922; EC 2.7.1.153]
PIK3CD (128419776): phosphatidylinositol-4,5-bisphosphate 3-kinase catalytic subunit alpha/beta/delta [K00922; EC 2.7.1.153]
ENDOG (128406677): endonuclease G, mitochondrial [K01173]
CTSC (128412526): dipeptidyl peptidase 1 [K01275; EC 3.4.14.1]
128405538: granzyme B(G,H)-like [K01353; EC 3.4.21.79]
128405857: granzyme B(G,H)-like [K01353; EC 3.4.21.79]
CTSB (128411413): cathepsin B [K01363; EC 3.4.22.1]
128405599: procathepsin L-like [K01365; EC 3.4.22.15]
128405600: procathepsin L-like [K01365; EC 3.4.22.15]
128405718: procathepsin L-like [K01365; EC 3.4.22.15]
128405738: procathepsin L-like [K01365; EC 3.4.22.15]
128405756: procathepsin L-like [K01365; EC 3.4.22.15]
CTSL (128423708): procathepsin L [K01365; EC 3.4.22.15]
CTSH (128401656): pro-cathepsin H [K01366; EC 3.4.22.16]
CAPN1 (128403371): calpain-1 catalytic subunit isoform X1 [K01367; EC 3.4.22.52]
CAPN11 (128410982): calpain-11 [K01367; EC 3.4.22.52]
CTSS (128403644): cathepsin S [K01368; EC 3.4.22.27]
CTSK (128403645): cathepsin K [K01371; EC 3.4.22.38]
CTSF (128403748): cathepsin F [K01373; EC 3.4.22.41]
CTSO (128422755): cathepsin O isoform X1 [K01374; EC 3.4.22.42]
128400631: cathepsin D-like [K01379; EC 3.4.23.5]
CTSD (128416436): cathepsin D [K01379; EC 3.4.23.5]
APAF1 (128422563): apoptotic protease-activating factor [K02084]
BAD (128403315): Bcl-2-antagonist of cell death [K02158]
BAX (128399679): apoptosis regulator BAX [K02159]
BCL2A1 (128401639): hematopoietic Bcl-2-related protein A1 [K02162]
CASP2 (128404674): caspase-2 isoform X1 [K02186; EC 3.4.22.55]
CASP3 (128420708): caspase-3 isoform X1 [K02187; EC 3.4.22.56]
DAXX (128409536): death-associated protein 6 [K02308]
DFFA (128419789): DNA fragmentation factor, 45 kD, alpha subunit [K02310]
DFFB (128419560): DNA fragmentation factor, 40 kD, beta subunit [K02311; EC 3.-.-.-]
FADD (128414015): FAS-associated death domain protein [K02373]
PTPN13 (128421401): tyrosine-protein phosphatase non-receptor type 13 [K02374]
MCL1 (128403597): myeloid leukemia cell differntiation protein MCL-1 [K02539]
NFKB1 (128421312): nuclear factor NF-kappa-B p105 subunit [K02580]
NGF (128416221): nerve growth factor, beta [K02582]
PIK3R2 (128405629): phosphoinositide-3-kinase regulatory subunit alpha/beta/delta [K02649]
PIK3R3 (128415836): phosphoinositide-3-kinase regulatory subunit alpha/beta/delta [K02649]
PIK3R1 (128423036): phosphoinositide-3-kinase regulatory subunit alpha/beta/delta [K02649]
HRAS (128417124): GTPase HRas [K02833]
RIPK1 (128417830): receptor-interacting serine\/threonine-protein kinase 1 [K02861; EC 2.7.11.1]
TNF (128409138): tumor necrosis factor superfamily, member 2 [K03156]
128404957: tumor necrosis factor receptor superfamily member 1A-like [K03158]
TRADD (128419122): tumor necrosis factor receptor type 1-associated DEATH domain protein [K03171]
128409107: TNF receptor-associated factor 1-like isoform X1 [K03172]
128406935: TNF receptor-associated factor 2 [K03173; EC 2.3.2.27]
NTRK1 (128403853): high affinity nerve growth factor receptor [K03176; EC 2.7.10.1]
EIF2S1 (128412530): translation initiation factor 2 subunit 1 [K03237]
128411079: calpain-2 catalytic subunit isoform X1 [K03853; EC 3.4.22.53]
CAPN12 (128418951): calpain-12 [K03853; EC 3.4.22.53]
RAF1 (128408254): RAF proto-oncogene serine/threonine-protein kinase isoform X1 [K04366; EC 2.7.11.1]
MAP2K1 (128401265): dual specificity mitogen-activated protein kinase kinase 1 [K04368; EC 2.7.12.2]
MAP2K2 (128405737): dual specificity mitogen-activated protein kinase kinase 2 [K04369; EC 2.7.12.2]
MAPK3 (128400888): mitogen-activated protein kinase 3 [K04371; EC 2.7.11.24]
MAPK1 (128404029): mitogen-activated protein kinase 1 [K04371; EC 2.7.11.24]
ATF4 (128421849): cyclic AMP-dependent transcription factor ATF-4 [K04374]
FOS (128408950): proto-oncogene protein c-fos [K04379]
FASLG (128415181): tumor necrosis factor ligand superfamily member 6 [K04389]
FAS (128414019): tumor necrosis factor receptor superfamily member 6 [K04390]
CASP6 (128421270): caspase-6 [K04396; EC 3.4.22.59]
128402563: caspase-3-like [K04397; EC 3.4.22.60]
CASP7 (128414226): caspase-7 [K04397; EC 3.4.22.60]
CASP9 (128419609): caspase-9 isoform X1 [K04399; EC 3.4.22.62]
CASP10 (128399470): caspase-10 [K04400; EC 3.4.22.63]
GADD45B (128405638): growth arrest and DNA-damage-inducible protein [K04402]
GADD45A (128415629): growth arrest and DNA-damage-inducible protein [K04402]
GADD45G (128423665): growth arrest and DNA-damage-inducible protein [K04402]
MAP3K5 (128410572): mitogen-activated protein kinase kinase kinase 5 isoform X1 [K04426; EC 2.7.11.25]
MAPK9 (128407924): mitogen-activated protein kinase 9 isoform X1 [K04440; EC 2.7.11.24]
MAPK8 (128413656): mitogen-activated protein kinase 8 isoform X1 [K04440; EC 2.7.11.24]
MAPK10 (128421408): mitogen-activated protein kinase 10 isoform X1 [K04440; EC 2.7.11.24]
JUN (128415701): transcription factor AP-1 [K04448]
TP53 (128399324): tumor protein p53 [K04451]
DDIT3 (128404791): DNA damage-inducible transcript 3 [K04452]
AKT1 (128398426): RAC-alpha serine\/threonine-protein kinase [K04456; EC 2.7.11.1]
AKT3 (128410884): RAC-gamma serine\/threonine-protein kinase isoform X1 [K04456; EC 2.7.11.1]
AKT2 (128418228): RAC-beta serine\/threonine-protein kinase [K04456; EC 2.7.11.1]
MAP3K14 (128399671): mitogen-activated protein kinase kinase kinase 14 [K04466; EC 2.7.11.25]
CHUK (128413638): inhibitor of nuclear factor kappa-B kinase subunit alpha [K04467; EC 2.7.11.10]
BCL2L1 (128416653): Bcl-2-like 1 (apoptosis regulator Bcl-X) [K04570]
TNFSF10 (128414776): tumor necrosis factor ligand superfamily member 10 [K04721]
128402596: tumor necrosis factor receptor superfamily member 10B-like [K04722]
128416205: tumor necrosis factor receptor superfamily member 10D-like isoform X1 [K04722]
CFLAR (128399479): CASP8 and FADD-like apoptosis regulator [K04724]
XIAP (128406368): E3 ubiquitin-protein ligase XIAP [K04725; EC 2.3.2.27]
BID (128422332): BH3 interacting domain death agonist [K04726]
AIFM1 (128406232): apoptosis-inducing factor 1 [K04727; EC 1.-.-.-]
ATM (128412620): serine-protein kinase ATM isoform X1 [K04728; EC 2.7.11.1]
NFKBIA (128409816): NF-kappa-B inhibitor alpha [K04734]
RELA (128404292): transcription factor p65 [K04735]
CSF2RB (128422487): cytokine receptor common subunit beta isoform X1 [K04738]
ITPR1 (128408441): inositol 1,4,5-trisphosphate receptor type 1 isoform X1 [K04958]
ITPR2 (128421863): inositol 1,4,5-trisphosphate receptor type 2 isoform X1 [K04959]
ITPR3 (128416015): inositol 1,4,5-trisphosphate receptor type 3 isoform X1 [K04960]
ACTB (128402125): actin, cytoplasmic 1 [K05692]
ACTG1 (128407298): actin, cytoplasmic 2 [K05692]
128420837: actin, cytoplasmic 3-like [K05692]
128420867: actin, clone 302-like [K05692]
SPTAN1 (128406236): spectrin alpha, non-erythrocytic (fodrin) [K06114]
PDPK1 (128401414): 3-phosphoinositide-dependent protein kinase 1 isoform X1 [K06276; EC 2.7.11.1]
IKBKB (128420119): inhibitor of nuclear factor kappa-B kinase subunit beta isoform X1 [K07209; EC 2.7.11.10]
IKBKG (128404911): NF-kappa-B essential modulator isoform X1 [K07210]
TUBA1A (128407182): tubulin alpha-1A chain isoform X1 [K07374]
128407183: tubulin alpha-1B chain [K07374]
128407184: tubulin alpha-1C chain-like [K07374]
128407185: tubulin alpha-1C chain [K07374]
128414541: tubulin alpha-3 chain [K07374]
128416265: tubulin alpha-8 chain [K07374]
128419920: tubulin alpha-1D chain isoform X1 [K07374]
128419931: tubulin alpha-4A chain [K07374]
128421900: tubulin alpha-8 chain [K07374]
128421901: tubulin alpha-4 chain-like [K07374]
TUBAL3 (128422244): tubulin alpha chain-like 3 isoform X1 [K07374]
128401916: lamin B [K07611]
LMNB2 (128405830): lamin B [K07611]
LMNB1 (128423101): lamin B [K07611]
128399368: GTPase KRas [K07827]
KRAS (128422664): GTPase KRas [K07827]
NRAS (128416210): GTPase NRas [K07828]
128416514: cathepsin Z-like isoform X1 [K08568; EC 3.4.18.1]
128416516: cathepsin Z-like [K08568; EC 3.4.18.1]
CTSW (128403621): cathepsin W isoform X1 [K08569; EC 3.4.22.-]
HTRA2 (128420645): serine protease HTRA2, mitochondrial [K08669; EC 3.4.21.108]
128399356: baculoviral IAP repeat-containing protein 5.1-like [K08731]
BIRC5 (128407357): baculoviral IAP repeat-containing protein 5 [K08731]
128424144: cytochrome c [K08738]
128424254: cytochrome c, testis-specific [K08738]
ERN2 (128401781): serine\/threonine-protein kinase\/endoribonuclease IRE2 isoform X1 [K08852; EC 2.7.11.1, 3.1.26.-]
ERN1 (128407218): serine\/threonine-protein kinase\/endoribonuclease IRE1 [K08852; EC 2.7.11.1, 3.1.26.-]
EIF2AK3 (128400657): eukaryotic translation initiation factor 2-alpha kinase 3 isoform X1 [K08860; EC 2.7.11.1]
PIDD1 (128416758): leucine-rich repeats and death domain-containing protein [K10130]
PMAIP1 (128423376): phorbol-12-myristate-13-acetate-induced protein 1 [K10131]
DIABLO (128403799): diablo [K10522]
PARP3 (128408177): protein mono-ADP-ribosyltransferase 3/4 [K10798; EC 2.4.2.-]
PARP4 (128412644): protein mono-ADP-ribosyltransferase 3/4 [K10798; EC 2.4.2.-]
LMNA (128403469): lamin A/C [K12641]
BAK1 (128416009): Bcl-2 homologous antagonist/killer [K14021]
BIRC2 (128412583): baculoviral IAP repeat-containing protein 2 isoform X1 [K16060]
BCL2L11 (128411275): Bcl-2-like protein 11 [K16341]
SEPTIN4 (128402666): septin-4 isoform X1 [K16943]
DAB2IP (128406397): disabled homolog 2-interacting protein [K19901]
PARP1 (128411056): poly [ADP-ribose] polymerase 1 [K24070; EC 2.4.2.30]
PARP2 (128399305): poly [ADP-ribose] polymerase 2 [K28005; EC 2.4.2.30]
